Organism: Oryza sativa ssp. indica
Source: MapMan bin assignment (PLAZA 5.0)

Genes assigned to this bin (1):
- OsR498G0204695100.01

MapMan bin: Protein biosynthesis > ribosome biogenesis > small ribosomal subunit (SSU) > SSU processome > pre-40S ribosomal subunit nuclear assembly > UtpC module > assembly factor (RRP7)
Identifier: 17.1.3.2.1.4.2
Parent bin: Protein biosynthesis > ribosome biogenesis > small ribosomal subunit (SSU) > SSU processome > pre-40S ribosomal subunit nuclear assembly > UtpC module
